Organism: Brevibacillus fluminis. Proteins placed by automatic annotation (unreviewed entries).

Sub-pathway: L-tryptophan from chorismate
Step 1 of 5: anthranilate synthase (EC 4.1.3.27). Genes: trpE (EDM56_25315, A0A3M8D2G1)
  chorismate + L-glutamine = anthranilate + pyruvate + L-glutamate + H(+) [RHEA:21732]
Step 2 of 5: anthranilate phosphoribosyltransferase (EC 2.4.2.18). Genes: trpD (EDM56_25320, A0A3M8D188)
  N-(5-phospho-beta-D-ribosyl)anthranilate + diphosphate = 5-phospho-alpha-D-ribose 1-diphosphate + anthranilate [RHEA:11768]
Step 3 of 5: phosphoribosylanthranilate isomerase (EC 5.3.1.24). Genes: trpF (EDM56_25330, A0A3M8D0Q1)
  N-(5-phospho-beta-D-ribosyl)anthranilate = 1-(2-carboxyphenylamino)-1-deoxy-D-ribulose 5-phosphate [RHEA:21540]
Step 4 of 5: indole-3-glycerol-phosphate synthase (EC 4.1.1.48). Genes: trpC (EDM56_25325, A0A3M8D1S1)
  1-(2-carboxyphenylamino)-1-deoxy-D-ribulose 5-phosphate + H(+) = (1S,2R)-1-C-(indol-3-yl)glycerol 3-phosphate + CO2 + H2O [RHEA:23476]
Step 5 of 5: tryptophan synthase (EC 4.2.1.20). Genes: trpA (EDM56_25340, A0A3M8D0S6), trpB (EDM56_25335, A0A3M8D243), trpB (EDM56_20705, A0A3M8D946)
  (1S,2R)-1-C-(indol-3-yl)glycerol 3-phosphate + L-serine = D-glyceraldehyde 3-phosphate + L-tryptophan + H2O [RHEA:10532]

Pathway: L-tryptophan biosynthesis (amino-acid biosynthesis) in Brevibacillus fluminis.
